Organism: Waddlia chondrophila WSU 86-1044. Proteins placed by automatic annotation (unreviewed entries).

Other members. Genes: efp (wcw_0228, D6YTZ2)

Pathway: polypeptide chain elongation (protein biosynthesis) in Waddlia chondrophila WSU 86-1044.
